Organism: Actinidia chinensis
Source: PlantRegMap
Method: promoter scan with the factor's binding motif, no further support

Genes with the motif in their promoter (331):
Achn000371, Achn000931, Achn002171, Achn002921, Achn003061, Achn003491, Achn005911, Achn006071, Achn006721, Achn006851, Achn008531, Achn008681, Achn009711, Achn009891, Achn010391, Achn012221, Achn013861, Achn013871, Achn018501, Achn019551, Achn021551, Achn022781, Achn023741, Achn024571, Achn025971,
Achn026171, Achn026291, Achn026351, Achn026391, Achn026511, Achn029371, Achn031421, Achn033001, Achn033651, Achn035441, Achn037221, Achn037361, Achn037761, Achn040111, Achn040621, Achn041491, Achn041551, Achn043081, Achn043981, Achn046491, Achn047741, Achn049681, Achn050801, Achn050951, Achn053981,
Achn054151, Achn057361, Achn057801, Achn057881, Achn059231, Achn059671, Achn061171, Achn061241, Achn061431, Achn061881, Achn063621, Achn066151, Achn067571, Achn067721, Achn069421, Achn069671, Achn075291, Achn076461, Achn076781, Achn078391, Achn078481, Achn080801, Achn082961, Achn085331, Achn085801,
Achn087091, Achn087121, Achn087321, Achn087691, Achn088801, Achn091261, Achn093601, Achn095271, Achn096991, Achn098571, Achn099221, Achn099361, Achn103391, Achn103441, Achn105051, Achn108401, Achn108951, Achn111351, Achn112611, Achn113541, Achn113621, Achn113721, Achn115291, Achn116251, Achn117091,
Achn117991, Achn118901, Achn119851, Achn121021, Achn121721, Achn127001, Achn128751, Achn128981, Achn131261, Achn132321, Achn133351, Achn134241, Achn134581, Achn134611, Achn134621, Achn134641, Achn134851, Achn137791, Achn137931, Achn139641, Achn140781, Achn141351, Achn142381, Achn143521, Achn146181,
Achn146451, Achn146621, Achn151401, Achn152191, Achn152391, Achn157421, Achn157841, Achn159111, Achn160661, Achn161021, Achn162101, Achn162901, Achn163181, Achn166651, Achn167161, Achn167321, Achn167921, Achn170231, Achn170501, Achn171651, Achn171971, Achn172251, Achn173771, Achn177511, Achn177721,
Achn178111, Achn178771, Achn181131, Achn181281, Achn182551, Achn182741, Achn183001, Achn183171, Achn186211, Achn186251, Achn187161, Achn189011, Achn189161, Achn190031, Achn190341, Achn196241, Achn197011, Achn197561, Achn198711, Achn201411, Achn202431, Achn202901, Achn202911, Achn205101, Achn206031,
Achn206351, Achn206861, Achn208801, Achn211791, Achn213261, Achn214891, Achn215041, Achn215461, Achn216781, Achn217431, Achn219761, Achn221781, Achn223551, Achn223611, Achn224121, Achn224131, Achn227071, Achn227301, Achn227821, Achn232431, Achn232791, Achn233151, Achn233341, Achn233351, Achn233761,
Achn234701, Achn235511, Achn236251, Achn236491, Achn241561, Achn242251, Achn243271, Achn244161, Achn244471, Achn247161, Achn247641, Achn251551, Achn251821, Achn252031, Achn252551, Achn252621, Achn253241, Achn253821, Achn254141, Achn254931, Achn255841, Achn258671, Achn259501, Achn259751, Achn261141,
Achn263141, Achn263701, Achn265731, Achn265751, Achn267181, Achn267331, Achn271201, Achn273751, Achn274731, Achn276561, Achn279281, Achn282531, Achn283401, Achn285061, Achn285451, Achn285461, Achn285681, Achn287361, Achn288411, Achn290371, Achn291191, Achn292491, Achn293751, Achn294601, Achn295041,
Achn295621, Achn297251, Achn297301, Achn299681, Achn299861, Achn299901, Achn300431, Achn303621, Achn304521, Achn306401, Achn309171, Achn309301, Achn310271, Achn310511, Achn311331, Achn311381, Achn312001, Achn312121, Achn313001, Achn313271, Achn314201, Achn315021, Achn319441, Achn322061, Achn322381,
Achn323931, Achn325281, Achn325751, Achn328441, Achn330121, Achn331481, Achn331891, Achn332401, Achn336351, Achn337171, Achn340831, Achn341541, Achn342231, Achn343581, Achn344451, Achn346171, Achn347141, Achn347481, Achn348591, Achn349051, Achn350431, Achn352141, Achn352241, Achn352761, Achn352801,
Achn353151, Achn353231, Achn353621, Achn356231, Achn360161, Achn360921, Achn360971, Achn361141, Achn361881, Achn362421, Achn363831, Achn366461, Achn367361, Achn369601, Achn373161, Achn373221, Achn374651, Achn375001, Achn375331, Achn375521, Achn376331, Achn378211, Achn378911, Achn379551, Achn379911,
Achn381161, Achn385241, Achn385691, Achn386091, Achn387921, Achn390441

Regulon: Achn002691 targets
